Protein homeostasis > ubiquitin-proteasome system > ubiquitin-fold protein conjugation > ubiquitin conjugation (ubiquitylation) > ubiquitin-ligase E3 activities > RING-domain E3 ligase activities > E3 ubiquitin ligase (LOG2/LUL)
Zea mays, MapMan bin assignment (MapMan store resource 537)

Identifier: 19.2.2.1.4.3.10
Parent bin: Protein homeostasis > ubiquitin-proteasome system > ubiquitin-fold protein conjugation > ubiquitin conjugation (ubiquitylation) > ubiquitin-ligase E3 activities > RING-domain E3 ligase activities

Genes assigned to this bin (3):
- LOC103630329 (probable E3 ubiquitin-protein ligase LUL3)
- LOC103633744 (probable E3 ubiquitin-protein ligase LUL2)
- LOC109939520 (probable E3 ubiquitin-protein ligase LOG2)
